3-deoxy-D-manno-octulosonate biosynthesis in Campylobacter devanensis

Class: Carbohydrate biosynthesis. Proteins placed by automatic annotation (unreviewed entries).

Sub-pathway: 3-deoxy-D-manno-octulosonate from D-ribulose 5-phosphate
Step 2 of 3: 3-deoxy-8-phosphooctulonate synthase (EC 2.5.1.55). Genes: kdsA (CIGN_1238, A0A1X9STA4)
  D-arabinose 5-phosphate + phosphoenolpyruvate + H2O = 3-deoxy-alpha-D-manno-2-octulosonate-8-phosphate + phosphate [RHEA:14053]
